Organism: Sander lucioperca. Proteins placed by automatic annotation (unreviewed entries).

Sub-pathway: IMP from AMP
Step 1 of 1: AMP deaminase (EC 3.5.4.6). Genes: ampd3a (A0A8C9WZY6), LOC116041512 (A0A8C9XDW2), ampd2b (A0A8C9XIS1), ampd3b (A0A8C9ZW58), ampd1 (A0A8D0AP78)
  AMP + H2O + H(+) = IMP + NH4(+) [RHEA:14777]

Sub-pathway: IMP from hypoxanthine
Step 1 of 1: hypoxanthine phosphoribosyltransferase (EC 2.4.2.8). Genes: hprt1l (A0A8C9Y1K2), prtfdc1b (A0A8C9ZIK7)
  IMP + diphosphate = hypoxanthine + 5-phospho-alpha-D-ribose 1-diphosphate [RHEA:17973]
Step 1 of 1: hypoxanthine phosphoribosyltransferase (EC 2.4.2.8). Genes: hprt1 (A0A8D0AQT9)
  IMP + diphosphate = hypoxanthine + 5-phospho-alpha-D-ribose 1-diphosphate [RHEA:17973]
  GMP + diphosphate = guanine + 5-phospho-alpha-D-ribose 1-diphosphate [RHEA:25424]
Step 1 of 1: hypoxanthine phosphoribosyltransferase (EC 2.4.2.8). Genes: hprt1l (A0A8C9Y2L0), hprt1 (A0A8D0AX55)
  GMP + diphosphate = guanine + 5-phospho-alpha-D-ribose 1-diphosphate [RHEA:25424]
  IMP + diphosphate = hypoxanthine + 5-phospho-alpha-D-ribose 1-diphosphate [RHEA:17973]

Not placed at a step:
Other members. Genes: ampd2b (A0A8C9XKU1)

Pathway: IMP biosynthesis via salvage pathway (purine metabolism) in Sander lucioperca.
